Lysine biosynthesis - Shinella oryzae
KEGG pathway soj00300
Organism: Shinella oryzae (Prokaryotes > Bacteria > Alphaproteobacteria > Shinella)
Projected from a reference pathway through KEGG orthologs, so not all of it need apply to this organism.
Only part of this genome's gene assignments is listed here.
Class: Metabolism > Amino acid metabolism

## Lysine biosynthesis, succinyl-DAP pathway, aspartate => lysine (module M00016, complete in this genome)
Step 1: L-Aspartate => 4-Phospho-L-aspartate. ATP + L-Aspartate <=> ADP + 4-Phospho-L-aspartate (R00480, EC 2.7.2.4). Catalysed by aspartate kinase: K6301_12995.
Step 2: 4-Phospho-L-aspartate => L-Aspartate 4-semialdehyde. Reaction R02291.
Step 3: L-Aspartate 4-semialdehyde => (2S,4S)-4-Hydroxy-2,3,4,5-tetrahydrodipicolinate. Reaction R10147.
Step 4: (2S,4S)-4-Hydroxy-2,3,4,5-tetrahydrodipicolinate => 2,3,4,5-Tetrahydrodipicolinate. 2,3,4,5-Tetrahydrodipicolinate + NAD+ + H2O <=> (2S,4S)-4-Hydroxy-2,3,4,5-tetrahydrodipicolinate + NADH + H+ (R04198, EC 1.17.1.8). Catalysed by 4-hydroxy-tetrahydrodipicolinate reductase: dapB (K6301_15455). Alternatively: 2,3,4,5-Tetrahydrodipicolinate + NADP+ + H2O <=> (2S,4S)-4-Hydroxy-2,3,4,5-tetrahydrodipicolinate + NADPH + H+ (R04199, EC 1.17.1.8). Catalysed by 4-hydroxy-tetrahydrodipicolinate reductase: dapB.
Step 5: 2,3,4,5-Tetrahydrodipicolinate => N-Succinyl-2-L-amino-6-oxoheptanedioate. Succinyl-CoA + 2,3,4,5-Tetrahydrodipicolinate + H2O <=> CoA + N-Succinyl-2-L-amino-6-oxoheptanedioate (R04365, EC 2.3.1.117). Catalysed by 2,3,4,5-tetrahydropyridine-2,6-dicarboxylate N-succinyltransferase: dapD (K6301_00280).
Step 6: N-Succinyl-2-L-amino-6-oxoheptanedioate <=> N-Succinyl-LL-2,6-diaminoheptanedioate. Reaction R04475.
Step 7: N-Succinyl-LL-2,6-diaminoheptanedioate => LL-2,6-Diaminoheptanedioate. N-Succinyl-LL-2,6-diaminoheptanedioate + H2O <=> Succinate + LL-2,6-Diaminoheptanedioate (R02734, EC 3.5.1.18). Catalysed by succinyl-diaminopimelate desuccinylase: dapE (K6301_00270).
Step 8: LL-2,6-Diaminoheptanedioate <=> meso-2,6-Diaminoheptanedioate (R02735, EC 5.1.1.7). Catalysed by diaminopimelate epimerase: dapF (K6301_13885).
Step 9: meso-2,6-Diaminoheptanedioate => L-Lysine. meso-2,6-Diaminoheptanedioate <=> L-Lysine + CO2 (R00451, EC 4.1.1.20). Catalysed by diaminopimelate decarboxylase: lysA (K6301_13315).

## Further reactions
* meso-2,6-Diaminoheptanedioate => UDP-N-acetylmuramoyl-L-alanyl-gamma-D-glutamyl-meso-2,6-diaminopimelate. ATP + UDP-N-acetylmuramoyl-L-alanyl-D-glutamate + meso-2,6-Diaminoheptanedioate <=> ADP + Orthophosphate + UDP-N-acetylmuramoyl-L-alanyl-gamma-D-glutamyl-meso-2,6-diaminopimelate (R02788, EC 6.3.2.13). Catalysed by UDP-N-acetylmuramoyl-L-alanyl-D-glutamate--2,6-diaminopimelate ligase: K6301_09295.
* UDP-N-acetylmuramoyl-L-alanyl-gamma-D-glutamyl-meso-2,6-diaminopimelate => UDP-N-acetylmuramoyl-L-alanyl-D-glutamyl-6-carboxy-L-lysyl-D-alanyl-D-alanine. ATP + UDP-N-acetylmuramoyl-L-alanyl-gamma-D-glutamyl-meso-2,6-diaminopimelate + D-Alanyl-D-alanine <=> ADP + Orthophosphate + UDP-N-acetylmuramoyl-L-alanyl-D-glutamyl-6-carboxy-L-lysyl-D-alanyl-D-alanine (R04617, EC 6.3.2.10). Catalysed by UDP-N-acetylmuramoyl-tripeptide--D-alanyl-D-alanine ligase: K6301_09290.

## Modules complete in this genome
* Lysine biosynthesis, succinyl-DAP pathway, aspartate => lysine (M00016)
